UDP-N-acetyl-alpha-D-glucosamine biosynthesis in Tetraodon nigroviridis

Class: Nucleotide-sugar biosynthesis. Proteins placed by automatic annotation (unreviewed entries).

Sub-pathway: N-acetyl-alpha-D-glucosamine 1-phosphate from alpha-D-glucosamine 6-phosphate (route I)
Step 1 of 2: glucosamine-phosphate N-acetyltransferase (EC 2.3.1.4). Genes: ENSTNIG00000011348.1 (H3D1A6)
  D-glucosamine 6-phosphate + acetyl-CoA = N-acetyl-D-glucosamine 6-phosphate + CoA + H(+) [RHEA:10292]
Step 2 of 2: phosphoacetylglucosamine mutase (EC 5.4.2.3). Genes: ENSTNIG00000010932.1 (H3D026)
  N-acetyl-alpha-D-glucosamine 1-phosphate = N-acetyl-D-glucosamine 6-phosphate [RHEA:23804]
